AMP biosynthesis via salvage pathway in Gongylonema pulchrum

Class: Purine metabolism. Proteins placed by automatic annotation (unreviewed entries).

Sub-pathway: AMP from adenosine
Step 1 of 1: adenosine kinase (EC 2.7.1.20). Genes: GPUH_LOCUS7288 (A0A183DEZ5)
  adenosine + ATP = AMP + ADP + H(+) [RHEA:20824]
